One subsystem of AGORA2 Eggerthella lenta 1160AFAA, a genome-scale metabolic model of Eggerthella lenta 1160AFAA, version 2.01: 12 reactions and 24 genes.

1. Sedoheptulose 1,7-bisphosphate D-glyceraldehyde-3-phosphate-lyase, EC 4.1.2.13
   Sedoheptulose 1,7-bisphosphate <-> Dihydroxyacetone phosphate + D-Erythrose 4-phosphate  (cytosol)
   Genes: Eggerthella_lenta_1160AFAABroad.CDS.3386 or Eggerthella_lenta_1160AFAABroad.CDS.3386_CDS
   MetaNetX MNXR2186

2. Transaldolase, EC 2.2.1.2
   Glyceraldehyde 3-phosphate + Sedoheptulose 7-phosphate <-> D-Erythrose 4-phosphate + D-Fructose 6-phosphate  (cytosol)
   Genes: Eggerthella_lenta_1160AFAABroad.CDS.2857_CDS or Eggerthella_lenta_1160AFAABroad.CDS.2857
   KEGG R01827; MetaNetX MNXR104715

3. Transketolase, EC 2.2.1.1
   D-Erythrose 4-phosphate + D-xylulose 5-phosphate(2-) <-> D-Fructose 6-phosphate + Glyceraldehyde 3-phosphate  (cytosol)
   Genes: (Eggerthella_lenta_1160AFAABroad.CDS.1150_CDS or Eggerthella_lenta_1160AFAABroad.CDS.1150) or (Eggerthella_lenta_1160AFAABroad.CDS.1149 or Eggerthella_lenta_1160AFAABroad.CDS.1149_CDS)
   KEGG R01830; MetaNetX MNXR104869

4. Transketolase, EC 2.2.1.1
   alpha-D-Ribose 5-phosphate + D-xylulose 5-phosphate(2-) <-> Glyceraldehyde 3-phosphate + Sedoheptulose 7-phosphate  (cytosol)
   Genes: (Eggerthella_lenta_1160AFAABroad.CDS.1150_CDS or Eggerthella_lenta_1160AFAABroad.CDS.1150) or (Eggerthella_lenta_1160AFAABroad.CDS.1149_CDS or Eggerthella_lenta_1160AFAABroad.CDS.1149)
   MetaNetX MNXR104868

5. beta-D-Glucose:NAD+ 1-oxoreductase, EC 1.1.1.47
   beta D-glucose + NAD+ <-> Gluconolactone + H+ + NADH  (cytosol)
   Genes: (Eggerthella_lenta_1160AFAABroad.CDS.479 or Eggerthella_lenta_1160AFAABroad.CDS.479_CDS) or (Eggerthella_lenta_1160AFAABroad.CDS.479 or Eggerthella_lenta_1160AFAABroad.CDS.479_CDS)
   MetaNetX MNXR14840

6. beta-D-Glucose:NADP+ 1-oxoreductase, EC 1.1.1.47
   beta D-glucose + NADP+ <-> Gluconolactone + H+ + NADPH  (cytosol)
   Genes: (Eggerthella_lenta_1160AFAABroad.CDS.479 or Eggerthella_lenta_1160AFAABroad.CDS.479_CDS) or (Eggerthella_lenta_1160AFAABroad.CDS.479 or Eggerthella_lenta_1160AFAABroad.CDS.479_CDS)
   MetaNetX MNXR6068

7. 6-Phosphogluconolactonase, EC 3.1.1.31
   6-phospho-D-glucono-1,5-lactone + H2O -> 6-Phospho-D-gluconate + H+  (cytosol)
   Genes: Eggerthella_lenta_1160AFAABroad.CDS.3285 or Eggerthella_lenta_1160AFAABroad.CDS.3285_CDS
   Rhea 12559; KEGG R02035; MetaNetX MNXR102539

8. Phosphoribosylpyrophosphate Synthetase, EC 2.7.6.1
   ATP + alpha-D-Ribose 5-phosphate <-> AMP + H+ + 5-Phospho-alpha-D-ribose 1-diphosphate  (cytosol)
   Genes: Eggerthella_lenta_1160AFAABroad.CDS.2037_CDS or Eggerthella_lenta_1160AFAABroad.CDS.2037
   MetaNetX MNXR103215

9. D-Ribulokinase, EC 2.7.1.47
   ATP + D-ribulose -> ADP + H+ + D-ribulose 5-phosphate(2-)  (cytosol)
   Genes: Eggerthella_lenta_1160AFAABroad.CDS.2785_CDS or Eggerthella_lenta_1160AFAABroad.CDS.2785

10. Ribulose 5-Phosphate 3-Epimerase, EC 5.1.3.1
   D-ribulose 5-phosphate(2-) <-> D-xylulose 5-phosphate(2-)  (cytosol)
   Genes: (Eggerthella_lenta_1160AFAABroad.CDS.1855 or Eggerthella_lenta_1160AFAABroad.CDS.1855_CDS) or (Eggerthella_lenta_1160AFAABroad.CDS.1079_CDS or Eggerthella_lenta_1160AFAABroad.CDS.1079)
   KEGG R01529; MetaNetX MNXR104083

11. Ribose-5-Phosphate Isomerase, EC 5.3.1.6
   alpha-D-Ribose 5-phosphate <-> D-ribulose 5-phosphate(2-)  (cytosol)
   Genes: Eggerthella_lenta_1160AFAABroad.CDS.2918 or Eggerthella_lenta_1160AFAABroad.CDS.2918_CDS
   MetaNetX MNXR104084

12. Xylitol Dehydrogenase (D-Xyulose-Forming), EC 1.1.1.9
   NAD+ + xylitol <-> H+ + NADH + D-xylulose  (cytosol)
   Genes: Eggerthella_lenta_1160AFAABroad.CDS.1094_CDS or Eggerthella_lenta_1160AFAABroad.CDS.1094
   MetaNetX MNXR84426

Subsystem: Pentose phosphate pathway